Propanoate metabolism - Halorubrum ezzemoulense
KEGG pathway hezz00640
Organism: Halorubrum ezzemoulense (Prokaryotes > Archaea > Methanobacteriota > Halorubrum)
Genes are placed on KEGG's reference pathway by orthology. The organism may not use every step.
Class: Metabolism > Carbohydrate metabolism

Propanoyl-CoA metabolism, propanoyl-CoA => succinyl-CoA (module M00741, complete in this genome):
Step 1: Propanoyl-CoA => (S)-Methylmalonyl-CoA. ATP + Propanoyl-CoA + HCO3- <=> ADP + Orthophosphate + (S)-Methylmalonyl-CoA (R01859, EC 6.4.1.3). Catalysed by acetyl-CoA/propionyl-CoA/long-chain acyl-CoA carboxylase, biotin carboxylase, biotin carboxyl carrier protein: EO776_14630; acetyl-CoA/propionyl-CoA carboxylase carboxyl transferase subunit: EO776_14645; acetyl-CoA/propionyl-CoA carboxylase, PccX subunit: EO776_14640.
Step 2: (S)-Methylmalonyl-CoA <=> (R)-Methylmalonyl-CoA. (R)-Methylmalonyl-CoA <=> (S)-Methylmalonyl-CoA (R02765, EC 5.1.99.1). Catalysed by methylmalonyl-CoA/ethylmalonyl-CoA epimerase: mce (EO776_07345), EO776_16250.
Step 3: (R)-Methylmalonyl-CoA <=> Succinyl-CoA (R00833, EC 5.4.99.2). Catalysed by methylmalonyl-CoA mutase, N-terminal domain: EO776_07355, EO776_05550; methylmalonyl-CoA mutase, C-terminal domain: EO776_03235.

Further reactions:
  Propanoyl-CoA <=> Propionyladenylate. Propionyladenylate + CoA <=> AMP + Propanoyl-CoA (R00926, EC 6.2.1.1). Catalysed by acetyl-CoA synthetase: EO776_08075, acs (EO776_07570), acs (EO776_07580).
  Propionyladenylate <=> Propanoate. ATP + Propanoate <=> Diphosphate + Propionyladenylate (R01354, EC 6.2.1.1). Catalysed by acetyl-CoA synthetase: EO776_08075, acs.
  Propanoate <=> Propanoyl-CoA. ATP + Propanoate + CoA <=> ADP + Orthophosphate + Propanoyl-CoA (R00920, EC 6.2.1.13). Catalysed by acetate---CoA ligase (ADP-forming): EO776_02505.
  Propanoyl-CoA => 2-Oxobutanoate. 2 Oxidized ferredoxin + 2-Oxobutanoate + CoA <=> 2 Reduced ferredoxin + Propanoyl-CoA + CO2 + 2 H+ (R01199, EC 1.2.7.1). Catalysed by pyruvate ferredoxin oxidoreductase alpha subunit: EO776_04895; pyruvate ferredoxin oxidoreductase beta subunit: EO776_04890.
  Enzyme N6-(dihydrolipoyl)lysine => Enzyme N6-(lipoyl)lysine. Enzyme N6-(dihydrolipoyl)lysine + NAD+ <=> Enzyme N6-(lipoyl)lysine + NADH + H+ (R07618, EC 1.8.1.4). Catalysed by dihydrolipoyl dehydrogenase: lpdA (EO776_00700).
  beta-Alanine <=> 3-Oxopropanoate. beta-Alanine + 2-Oxoglutarate <=> 3-Oxopropanoate + L-Glutamate (R00908, EC 2.6.1.19). Catalysed by 4-aminobutyrate aminotransferase: EO776_12305.
  Acetyl-CoA => Malonyl-CoA. ATP + Acetyl-CoA + HCO3- <=> ADP + Orthophosphate + Malonyl-CoA (R00742, EC 6.4.1.2). Catalysed by acetyl-CoA/propionyl-CoA/long-chain acyl-CoA carboxylase, biotin carboxylase, biotin carboxyl carrier protein: EO776_14630; acetyl-CoA/propionyl-CoA carboxylase carboxyl transferase subunit: EO776_14645; acetyl-CoA/propionyl-CoA carboxylase, PccX subunit: EO776_14640.
  Succinate <=> Succinyl-CoA. ATP + Succinate + CoA <=> ADP + Orthophosphate + Succinyl-CoA (R00405, EC 6.2.1.5). Catalysed by succinyl-CoA synthetase alpha subunit: sucD (EO776_08165); succinyl-CoA synthetase beta subunit: EO776_08170.
  Glycerone phosphate => Methylglyoxal. Glycerone phosphate <=> Methylglyoxal + Orthophosphate (R01016, EC 4.2.3.3). Catalysed by methylglyoxal synthase: EO776_07985.

Modules complete in this genome:
  Propanoyl-CoA metabolism, propanoyl-CoA => succinyl-CoA (M00741)
